Pentose phosphate pathway in Psychroflexus tropicus DSM 15496
Subsystem of EMBL GEMs Psychroflexus tropicus DSM 15496, a genome-scale metabolic model of Psychroflexus tropicus DSM 15496. It holds 7 reactions and 7 genes.
The model file names no subsystems; reactions are grouped by the subsystem or pathway that their identifiers have in BiGG, VMH, KEGG or MetaCyc, so a group may be only a fragment of its pathway.

1. Ribose-5-phosphate isomerase (RPI), EC 5.3.1.6
   Alpha-D-Ribose 5-phosphate ⇌ D-Ribulose 5-phosphate  (cytosol)
   Genes: WP_019037326.1

2. Ribulose 5-phosphate 3-epimerase (RPE), EC 5.1.3.1
   D-Ribulose 5-phosphate ⇌ D-Xylulose 5-phosphate  (cytosol)
   Genes: WP_019039019.1

3. Transketolase (TKT1), EC 2.2.1.1
   Alpha-D-Ribose 5-phosphate + D-Xylulose 5-phosphate ⇌ Glyceraldehyde 3-phosphate + Sedoheptulose 7-phosphate  (cytosol)
   Genes: WP_019038930.1 and WP_019038931.1

4. Transaldolase (TALA), EC 2.2.1.2
   Glyceraldehyde 3-phosphate + Sedoheptulose 7-phosphate ⇌ D-Erythrose 4-phosphate + D-Fructose 6-phosphate  (cytosol)
   Genes: WP_019038078.1

5. Sedoheptulose 1,7-bisphosphate D-glyceraldehyde-3-phosphate-lyase (FBA3), EC 4.1.2.13
   Sedoheptulose 1,7-bisphosphate ⇌ Dihydroxyacetone phosphate + D-Erythrose 4-phosphate  (cytosol)
   Genes: WP_019038442.1

6. Transketolase (TKT2), EC 2.2.1.1
   D-Erythrose 4-phosphate + D-Xylulose 5-phosphate ⇌ D-Fructose 6-phosphate + Glyceraldehyde 3-phosphate  (cytosol)
   Genes: WP_019038930.1 and WP_019038931.1

7. Phosphofructokinase (s7p) (PFK_3), EC 2.7.1.11
   ATP + Sedoheptulose 7-phosphate → ADP + H+ + Sedoheptulose 1,7-bisphosphate  (cytosol)
   Genes: WP_019039206.1